Mycobactin biosynthesis in Gordonia desulfuricans

Class: Siderophore biosynthesis. Proteins placed by automatic annotation (unreviewed entries).

Other members. Genes: GYA93_02545 (A0A7K3LJM4), GYA93_07305 (A0A7K3LMC7), GYA93_07300 (A0A7K3LMH9), GYA93_08875 (A0A7K3LN63), GYA93_08870 (A0A7K3LN79), GYA93_07295 (A0A7K3LPB2), GYA93_19160 (A0A7K3LUB9), GYA93_21860 (A0A7K3LV69), GYA93_21855 (A0A7K3LXA7), GYA93_22035 (A0A7K3LXE5)
